One subsystem of EMBL GEMs Thalassospira alkalitolerans JCM 18968, a genome-scale metabolic model of Thalassospira alkalitolerans JCM 18968: 13 reactions and 26 genes.
The model file names no subsystems; reactions are grouped by the subsystem or pathway that their identifiers have in BiGG, VMH, KEGG or MetaCyc, so a group may be only a fragment of its pathway.

reaction | equation | compartment | EC | gene rule | PMID
Alanyl aminopeptidase (cys-gly) | Cys-Gly + H2O → L-Cysteine + Glycine | cytosol | 3.4.13.18 | WP_085617098.1 or WP_085618117.1 or WP_085618675.1 or WP_085620228.1 or WP_085621168.1 | -
Cysteine synthase  Thiosulfate | O-Acetyl-L-serine + Reduced thioredoxin + Thiosulfate ⇌ Acetate + L-Cysteine + H+ + Sulfite + Oxidized thioredoxin | cytosol | 2.5.1.47, 2.5.1.49, 4.2.99.8 | WP_085620009.1 | -
Cysteine Desulfhydrase | L-Cysteine + H2O → Hydrogen sulfide + Ammonium + Pyruvate | cytosol | 4.4.1.8 | WP_085618083.1 or WP_085620482.1 | -
Cysteine synthase | O-Acetyl-L-serine + Hydrogen sulfide → Acetate + L-Cysteine + H+ | cytosol | 2.5.1.65 | WP_085615196.1 or WP_085617213.1 or WP_085618110.1 or WP_085620009.1 or WP_085621195.1 | -
Cysteine desulfurase | L-Cysteine → L-Alanine + Sulfur | cytosol | - | WP_085620228.1 | -
Cysteine synthase | O-Acetyl-L-serine + Hydrogen sulfide → Acetate + L-Cysteine | cytosol | 2.5.1.47, 2.5.1.65 | WP_085620009.1 | -
Sulfate adenyltransferase | ATP + GTP + H2O + Sulfate → Adenosine 5'-phosphosulfate + GDP + Phosphate + Diphosphate | cytosol | 2.7.7.4 | WP_085621273.1 or (WP_085619797.1 and WP_085620346.1) or (WP_085620345.1 and WP_085620346.1) | -
Adenylyl-sulfate kinase | Adenosine 5'-phosphosulfate + ATP → ADP + H+ + 3'-Phosphoadenylyl sulfate | cytosol | 2.7.1.25 | WP_085619625.1 | -
Phosphoadenylyl-sulfate reductase (thioredoxin) | 3'-Phosphoadenylyl sulfate + Reduced thioredoxin → 2 H+ + Adenosine 3',5'-bisphosphate + Sulfite + Oxidized thioredoxin | cytosol | 1.8.4.8 | WP_085614656.1 or WP_085614693.1 or WP_085620491.1 or (WP_085614656.1 and WP_085620491.1) or (WP_085614693.1 and WP_085620491.1) | -
3',5'-bisphosphate nucleotidase | H2O + Adenosine 3',5'-bisphosphate → AMP + Phosphate | cytosol | 3.1.3.7 | WP_085618707.1 or WP_085621008.1 | -
Phosphoadenylyl-sulfate reductase (glutaredoxin) | Glutaredoxin (reduced) + 3'-Phosphoadenylyl sulfate → Glutaredoxin (oxidized) + 2 H+ + Adenosine 3',5'-bisphosphate + Sulfite | cytosol | 1.8.4.8 | WP_037991032.1 or WP_085620973.1 or (WP_037991032.1 and WP_085620491.1) or (WP_085620491.1 and WP_085620973.1) | -
Serine O-acetyltransferase | Acetyl-CoA + L-Serine ⇌ O-Acetyl-L-serine + CoA | cytosol | 2.3.1.30 | WP_085620225.1 | -
O-acetyl-L-serine sulfhydrylase | O-Acetyl-L-serine + Thiosulfate → Acetate + S-Sulfo-L-cysteine | cytosol | 2.5.1.47 | WP_085620009.1 or WP_085620959.1 | -

Subsystem: Cysteine Metabolism